One subsystem of Gut microbiome atlas model msp_0185, a genome-scale metabolic model of unclassified Lachnospiraceae (metagenomic species pangenome msp_0185): 3 reactions.
The model file names no subsystems; reactions are grouped by the subsystem or pathway that their identifiers have in BiGG, VMH, KEGG or MetaCyc, so a group may be only a fragment of its pathway.

- L-Glutamate <=> D-Glutamate in the cytosol. L-Glutamate racemase (EC 5.1.1.3), no gene assigned.
- ATP + D-Glutamate + UDP-N-acetylmuramoyl-L-alanine => ADP + Phosphate + H+ + UDP-N-acetylmuramoyl-L-alanyl-D-glutamate in the cytosol. UDP-N-acetylmuramoyl-L-alanine:D-glutamate ligase(ADP-forming) (EC 6.3.2.9), no gene assigned.
- ATP + L-Alanine + UDP-MurNAc => ADP + Phosphate + H+ + UDP-N-acetylmuramoyl-L-alanine in the cytosol. UDP-N-acetylmuramate:L-alanine ligase (ADP-forming) (EC 6.3.2.8), no gene assigned.

Subsystem: D-Glutamine and D-glutamate metabolism